CMP-3-deoxy-D-manno-octulosonate biosynthesis in Pseudomonas paraeruginosa

Class: Nucleotide-sugar biosynthesis. Proteins placed by automatic annotation (unreviewed entries).

Sub-pathway: CMP-3-deoxy-D-manno-octulosonate from 3-deoxy-D-manno-octulosonate and CTP
Step 1 of 1: 3-deoxy-manno-octulosonate cytidylyltransferase (EC 2.7.7.38). Genes: kdsB (CSB93_3427, A0A2R3J026)
  3-deoxy-alpha-D-manno-oct-2-ulosonate + CTP = CMP-3-deoxy-beta-D-manno-octulosonate + diphosphate [RHEA:23448]
